L-valine degradation in Abrus precatorius

Class: Amino-acid degradation. Proteins placed by automatic annotation (unreviewed entries).

Member: 3-hydroxyisobutyrate dehydrogenase (EC 1.1.1.31). Genes: LOC113866964 (A0A8B8LN13)
  3-hydroxy-2-methylpropanoate + NAD(+) = 2-methyl-3-oxopropanoate + NADH + H(+) [RHEA:17681]
